AMP biosynthesis via salvage pathway in Janthinobacterium svalbardense

Class: Purine metabolism. Proteins placed by automatic annotation (unreviewed entries).

Sub-pathway: AMP from ADP
Step 1 of 1: adenylate kinase (EC 2.7.4.3). Genes: adk (CNX70_08445, A0A290WTH8)
  AMP + ATP = 2 ADP [RHEA:12973]
